# Photosynthesis > photophosphorylation > chlororespiration > NADH dehydrogenase-like (NDH) complex > lumen subcomplex L > component PnsL3/PQL2

Organism: Trochodendron aralioides
Source: MapMan bin assignment (PLAZA 5.0)

Genes assigned to this bin (1):
- TAR629G3517

Identifier: 1.1.8.1.4.3
Parent bin: Photosynthesis > photophosphorylation > chlororespiration > NADH dehydrogenase-like (NDH) complex > lumen subcomplex L
